Protein homeostasis > ubiquitin-proteasome system > membrane-associated protein degradation > CDC48-NPL4-UFD1 chaperone complex > component NPL4
Zea mays, MapMan bin assignment (PLAZA 5.0)

Identifier: 19.2.4.1.3
Parent bin: Protein homeostasis > ubiquitin-proteasome system > membrane-associated protein degradation > CDC48-NPL4-UFD1 chaperone complex

Genes assigned to this bin (3):
- Zm00001eb098320
- LOC100273080 (uncharacterized LOC100273080)
- LOC100194136 (NPL4 family)
